tRNA modification in Leptogranulimonas caecicola TOC12

Genome GCF_023168405.1 (Actinomycetota); 27 of 67 orthologous groups present.

- DusA, tRNA-dihydrouridine synthase (COG0042; EC 1.3.1.91): OR601_RS04925 (WP_265591219.1, 402 aa)
  (1) 5,6-dihydrouridine(20) in tRNA + NADP(+) = uridine(20) in tRNA + NADPH + H(+). (2) 5,6-dihydrouridine(20) in tRNA + NAD(+) = uridine(20) in tRNA + NADH + H(+)
- MiaA, tRNA A37 N6-isopentenylltransferase MiaA (COG0324; EC 2.5.1.75): OR601_RS04770 (WP_265591193.1, 322 aa)
  adenosine(37) in tRNA + dimethylallyl diphosphate = N(6)-dimethylallyladenosine(37) in tRNA + diphosphate
- MiaB, tRNA A37 methylthiotransferase MiaB (COG0621; EC 2.8.4.3): OR601_RS04775 (WP_265592378.1, 435 aa), OR601_RS04815 (WP_265592379.1, 467 aa), OR601_RS04875 (WP_265591209.1, 466 aa)
  N(6)-dimethylallyladenosine(37) in tRNA + (sulfur carrier)-SH + AH2 + 2 S-adenosyl-L-methionine = 2-methylsulfanyl-N(6)-dimethylallyladenosine(37) in tRNA + (sulfur carrier)-H + 5'-deoxyadenosine + L-methionine + A + S-adenosyl-L-homocysteine + 2 H(+)
- TsaB, tRNA A37 threonylcarbamoyladenosine modification protein TsaB (COG1214): OR601_RS01180 (WP_265591911.1, 818 aa)
- TsaC, tRNA A37 threonylcarbamoyladenosine synthetase subunit TsaC/SUA5/YrdC (COG0009; EC 2.7.7.87): OR601_RS00915 (WP_265591874.1, 212 aa)
  L-threonine + hydrogencarbonate + ATP = L-threonylcarbamoyladenylate + diphosphate + H2O
- TsaD, tRNA A37 threonylcarbamoyltransferase TsaD (COG0533; EC 2.3.1.234): OR601_RS01180 (WP_265591911.1, 818 aa)
  L-threonylcarbamoyladenylate + adenosine(37) in tRNA = N(6)-L-threonylcarbamoyladenosine(37) in tRNA + AMP + H(+)
- TsaE, tRNA A37 threonylcarbamoyladenosine biosynthesis protein TsaE (COG0802): OR601_RS01175 (WP_265591910.1, 172 aa)
- TcdA, tRNA A37 threonylcarbamoyladenosine dehydratase (COG1179): OR601_RS06630 (WP_136012108.1, 288 aa)
- TrmD, tRNA G37 N-methylase TrmD (COG0336; EC 2.1.1.228): OR601_RS05125 (WP_136012564.1, 247 aa)
  guanosine(37) in tRNA + S-adenosyl-L-methionine = N(1)-methylguanosine(37) in tRNA + S-adenosyl-L-homocysteine + H(+)
- MnmA, tRNA U34 2-thiouridine synthase MnmA/TrmU, contains the PP-loop ATPase domain (COG0482; EC 2.8.1.13): OR601_RS03605 (WP_265592235.1, 355 aa)
  S-sulfanyl-L-cysteinyl-[protein] + uridine(34) in tRNA + AH2 + ATP = 2-thiouridine(34) in tRNA + L-cysteinyl-[protein] + A + AMP + diphosphate + H(+)
- PcnB, tRNA nucleotidyltransferase/poly(A) polymerase (COG0617; EC 2.7.7.72): OR601_RS04230 (WP_265592325.1, 519 aa)
  a tRNA precursor + 2 CTP + ATP = a tRNA with a 3' CCA end + 3 diphosphate
- QueA, S-adenosylmethionine:tRNA-ribosyltransferase-isomerase (queuine synthetase) (COG0809; EC 2.4.99.17): OR601_RS06485 (WP_265591425.1, 386 aa)
  7-aminomethyl-7-carbaguanosine(34) in tRNA + S-adenosyl-L-methionine = epoxyqueuosine(34) in tRNA + adenine + L-methionine + 2 H(+)
- QueD, 6-pyruvoyl-tetrahydropterin synthase (COG0720; EC 4.1.2.50): OR601_RS03105 (WP_136012968.1, 139 aa)
  7,8-dihydroneopterin 3'-triphosphate + H2O = 6-carboxy-5,6,7,8-tetrahydropterin + triphosphate + acetaldehyde + 2 H(+)
- QueE, 7-carboxy-7-deazaguanine synthase NrdG/QueE (COG0602; EC:4.3.99.3): OR601_RS05320 (WP_265591264.1, 194 aa)
  6-carboxy-5,6,7,8-tetrahydropterin + H(+) = 7-carboxy-7-carbaguanine + NH4(+)
- SpoU, tRNA G18 (ribose-2'-O)-methylase SpoU (COG0566; EC 2.1.1.34): OR601_RS02270 (WP_265592071.1, 377 aa), OR601_RS03810 (WP_265592259.1, 274 aa)
  guanosine(18) in tRNA + S-adenosyl-L-methionine = 2'-O-methylguanosine(18) in tRNA + S-adenosyl-L-homocysteine + H(+)
- TadA, tRNA(Arg) A34 adenosine deaminase TadA (COG0590; EC 3.5.4.33): OR601_RS00560 (WP_265592348.1, 174 aa)
  adenosine(34) in tRNA + H2O + H(+) = inosine(34) in tRNA + NH4(+)
- RluF, tRNA(Tyr)-35 pseudouridylate synthase RluF (COG1187): OR601_RS03555 (WP_265592230.1, 278 aa)
- Tgt, Queuine/archaeosine tRNA-ribosyltransferase (COG0343; EC 2.4.2.29): OR601_RS06475 (WP_265591423.1, 379 aa)
  7-aminomethyl-7-carbaguanine + guanosine(34) in tRNA = 7-aminomethyl-7-carbaguanosine(34) in tRNA + guanine
- TilS, tRNA(Ile)-lysidine synthase TilS/MesJ or tRNA-C32 2-thiocytidine synthase TtcA (COG0037; EC 6.3.4.19;EC 2.8.1.-): OR601_RS00760 (WP_265591857.1, 505 aa)
  cytidine(34) in tRNA(Ile2) + L-lysine + ATP = lysidine(34) in tRNA(Ile2) + AMP + diphosphate + H(+)
- Trm4, tRNA-C34 or C48 C5-methylase Trm4/Trm9 (COG0144; EC:2.1.1.229;EC 2.1.1.-): OR601_RS03505 (WP_265592221.1, 478 aa)
  5-(carboxymethyl)uridine(34) in tRNA + S-adenosyl-L-methionine = 5-(2-methoxy-2-oxoethyl)uridine(34) in tRNA + S-adenosyl-L-homocysteine
- TrmA, tRNA/tmRNA/rRNA uracil-C5-methylase, TrmA/RlmC/RlmD family (COG2265; EC 2.1.1.35;EC 2.1.1.189;EC 2.1.1.190): OR601_RS05370 (WP_265591272.1, 438 aa), OR601_RS08250 (WP_265591688.1, 397 aa)
  uridine(54) in tRNA + S-adenosyl-L-methionine = 5-methyluridine(54) in tRNA + S-adenosyl-L-homocysteine + H(+); uridine(747) in 23S rRNA + S-adenosyl-L-methionine = 5-methyluridine(747) in 23S rRNA + S-adenosyl-L-homocysteine + H(+); uridine(1939) in 23S rRNA + S-adenosyl-L-methionine = 5-methyluridine(1939) in 23S rRNA + S-adenosyl-L-homocysteine + H(+)
- TrmFO, Folate-dependent tRNA-U54 methylase TrmFO/GidA (COG1206; EC 2.1.1.74): OR601_RS05070 (WP_265591235.1, 449 aa)
  (1) uridine(54) in tRNA + (6R)-5,10-methylene-5,6,7,8-tetrahydrofolate + NADH + H(+) = 5-methyluridine(54) in tRNA + (6S)-5,6,7,8-tetrahydrofolate + NAD(+). (2) uridine(54) in tRNA + (6R)-5,10-methylene-5,6,7,8-tetrahydrofolate + NADPH + H(+) = 5-methyluridine(54) in tRNA + (6S)-5,6,7,8-tetrahydrofolate + NADP(+)
- CmoM, tRNA-U34 5-carboxymethoxyuridine methylase CmoM (COG2227; EC:2.1.1.-): OR601_RS07535 (WP_265591586.1, 257 aa)
- TapT, tRNA-U47 aminocarboxypropyltransferase TapT (COG1187; EC:2.5.1.25): OR601_RS03555 (WP_265592230.1, 278 aa)
  a uridine in tRNA + S-adenosyl-L-methionine = a 3-[(3S)-3-amino-3-carboxypropyl]uridine in tRNA + S-methyl-5'-thioadenosine + H(+)
- Trm14, tRNA-G6 N2-methylase Trm14 (COG0116; EC 2.1.1.256): OR601_RS03185 (WP_265592175.1, 859 aa)
  guanosine(6) in tRNA + S-adenosyl-L-methionine = N(2)-methylguanosine(6) in tRNA + S-adenosyl-L-homocysteine + H(+)
- TruA, tRNA-U38,U39,U40 pseudouridine synthase TruA (COG0101; EC 5.4.99.12): OR601_RS02540 (WP_265592092.1, 297 aa)
  uridine(38/39/40) in tRNA = pseudouridine(38/39/40) in tRNA
- TruB, tRNA-U55 pseudouridine synthase TruB (COG0130; EC 5.4.99.25): OR601_RS03885 (WP_265592272.1, 316 aa)
  uridine(55) in tRNA = pseudouridine(55) in tRNA
Not found in this genome: MiaE (COG4445), Bud32 (COG3642), Pcc1 (COG2892), Trm11 (COG1041), TrmB (COG0220), MnmC (COG4121), MnmE (COG0486), MnmG (COG0445), QueC (COG0603), QueFC (COG0780), QueG (COG1600), CCA1 (COG1746), Cgi121 (COG1617), Gcd14 (COG2519), Pus10 (COG1258), SEN2 (COG1676), SelU (COG2603), Tan1 (COG1818), Thg1 (COG4021), TiaS (COG1571), TmcA (COG1444), TmcAL (COG1323), Trl1 (COG5324), Trm5 (COG2520), Trm7 (COG0293), TrmJ (COG0565), Dcm (COG0270), CmoB (COG0500), TrmK (COG2384), TrmL (COG0219), TrmN6 (COG4123), TrmO (COG1720), TrmR (COG4122), TrmY (COG1901), Trm1 (COG1867), Trm10 (COG2419), TruD (COG0585), Tyw1 (COG0731), Tyw3 (COG1590),  (COG2117)
